Organism: Homo sapiens
Evidence: text mining, prediction, high-throughput screens or automatic expansion of pathway diagrams; not curated as such by hand

Text-mined or predicted regulation:
Signalling regulators without a cited paper, each acts on [this gene product]: SRC [Li2012]
Transcription factors without a cited paper, each regulates transcription of [this gene product]: CTCF [PAZAR, DoRothEA confidence D]
Phosphorylation at Tyr7 by SRC [Li2012]

Target: CLEC1B
Identifier: Q9P126
Protein name: C-type lectin domain family 1 member B